LPS lipid A biosynthesis in Allopontixanthobacter sediminis

Class: Bacterial outer membrane biogenesis. Proteins placed by automatic annotation (unreviewed entries).

Member: UDP-N-acetylglucosamine diphosphorylase (EC 2.7.7.23); glucosamine-1-phosphate N-acetyltransferase (EC 2.3.1.157). Genes: glmU (GRI65_01700, A0A845AZ11)
  N-acetyl-alpha-D-glucosamine 1-phosphate + UTP + H(+) = UDP-N-acetyl-alpha-D-glucosamine + diphosphate [RHEA:13509]
  alpha-D-glucosamine 1-phosphate + acetyl-CoA = N-acetyl-alpha-D-glucosamine 1-phosphate + CoA + H(+) [RHEA:13725]
